Organism: Candidatus Ruthia endofausta. Proteins placed by automatic annotation (unreviewed entries).

Member: 3-deoxy-8-phosphooctulonate synthase (EC 2.5.1.55). Genes: kdsA (HUE58_04130, A0A6N0HPR6)
  D-arabinose 5-phosphate + phosphoenolpyruvate + H2O = 3-deoxy-alpha-D-manno-2-octulosonate-8-phosphate + phosphate [RHEA:14053]

Pathway: lipopolysaccharide biosynthesis (bacterial outer membrane biogenesis) in Candidatus Ruthia endofausta.
